Organism: Oryza sativa Japonica Group
Source: MapMan bin assignment (MapMan store resource 541)

Component MED25 (1):
- LOC4346673 (mediator of RNA polymerase II transcription subunit 25)

Component MED26 (4):
- LOC4338792 (probable mediator of RNA polymerase II transcription subunit 26b)
- LOC4344077 (probable mediator of RNA polymerase II transcription subunit 26b)
- LOC_Os01g17990
- LOC_Os03g24950

Component MED34 (1):
- LOC4351234 (ATP-dependent DNA helicase Q-like 2)

MapMan bin: RNA biosynthesis > RNA polymerase II-dependent transcription > transcription co-activation > MEDIATOR complex > other components
Identifier: 15.3.4.4.5
Parent bin: RNA biosynthesis > RNA polymerase II-dependent transcription > transcription co-activation > MEDIATOR complex
Child terms with annotated genes: RNA biosynthesis > RNA polymerase II-dependent transcription > transcription co-activation > MEDIATOR complex > other components > component MED25 (1); RNA biosynthesis > RNA polymerase II-dependent transcription > transcription co-activation > MEDIATOR complex > other components > component MED26 (4); RNA biosynthesis > RNA polymerase II-dependent transcription > transcription co-activation > MEDIATOR complex > other components > component MED34 (1)
